A KEGG organism pathway
Organism: Frateuria aurantia (Prokaryotes > Bacteria > other Gammaproteobacteria > Frateuria)
Derived from the reference map by orthology, which does not show that the pathway is active here.

Reaction sequence 1 (genes listed for only part of it):
1) Hydroxyproline <=> cis-4-Hydroxy-D-proline (R03296, EC 5.1.1.8). Catalysed by 4-hydroxyproline epimerase: Fraau_1365.
2) cis-4-Hydroxy-D-proline => 1-Pyrroline-4-hydroxy-2-carboxylate. Reaction R11428. No gene is listed for this step.
3) 1-Pyrroline-4-hydroxy-2-carboxylate => 2,5-Dioxopentanoate. 1-Pyrroline-4-hydroxy-2-carboxylate + H2O <=> 2,5-Dioxopentanoate + Ammonia (R02280, EC 3.5.4.22). Catalysed by 1-pyrroline-4-hydroxy-2-carboxylate deaminase: Fraau_1366.
4) 2,5-Dioxopentanoate => 2-Oxoglutarate. 2,5-Dioxopentanoate + NADP+ + H2O <=> 2-Oxoglutarate + NADPH + H+ (R00264, EC 1.2.1.26). Catalysed by 2,5-dioxopentanoate dehydrogenase: Fraau_1367, Fraau_1629.

Further reactions:
- L-Alanine <=> D-Alanine (R00401, EC 5.1.1.1). Catalysed by alanine racemase: Fraau_3165.
- D-Alanine => D-Alanyl-D-alanine. ATP + 2 D-Alanine <=> ADP + Orthophosphate + D-Alanyl-D-alanine (R01150, EC 6.3.2.4). Catalysed by D-alanine-D-alanine ligase: Fraau_0374, Fraau_1847.
- D-Phenylalanine => Phenylpyruvate. D-Phenylalanine + H2O + Quinone <=> Phenylpyruvate + Ammonia + Hydroquinone (R01374, EC 1.4.5.1). Catalysed by D-amino-acid dehydrogenase: Fraau_3166.
- LL-2,6-Diaminoheptanedioate <=> meso-2,6-Diaminoheptanedioate (R02735, EC 5.1.1.7). Catalysed by diaminopimelate epimerase: Fraau_0327.
- meso-2,6-Diaminoheptanedioate => L-Lysine. meso-2,6-Diaminoheptanedioate <=> L-Lysine + CO2 (R00451, EC 4.1.1.20). Catalysed by bifunctional diaminopimelate decarboxylase / aspartate kinase: Fraau_2760.

The pathway described above: D-Amino acid metabolism - Frateuria aurantia
KEGG pathway fau00470
Class: Metabolism > Metabolism of other amino acids
